Cell wall organisation > sporopollenin > exine wall formation > exine patterning factor (DEX1)
Petunia axillaris, MapMan bin assignment (PLAZA 5.0)

Identifier: 21.8.3.1
Parent bin: Cell wall organisation > sporopollenin > exine wall formation

Genes assigned to this bin (2):
- Peaxi162Scf00009g02022
- Peaxi162Scf00141g00813
